Pathway: Hormone signaling - Vigna umbellata (ricebean)
KEGG pathway vum04081
Organism: Vigna umbellata (ricebean) (Eukaryotes > Plants > Eudicots > Pea family)
Projected from a reference pathway through KEGG orthologs, so not all of it need apply to this organism.
Only part of this genome's gene assignments is listed here.
Class: Environmental Information Processing > Signaling molecules and interaction

[Genes]
LOC124829750 (124829750): adiponectin receptor [K07297]
LOC124833029 (124833029): adiponectin receptor [K07297]
LOC124834510 (124834510): adiponectin receptor [K07297]
HHP2 (124836646): adiponectin receptor [K07297]
HHP1 (124837595): adiponectin receptor [K07297]
LOC148198905 (148198905): adiponectin receptor [K07297]
LOC148203404 (148203404): adiponectin receptor [K07297]
LOC124821339 (124821339): solute carrier family 40 (iron-regulated transporter), member 1 [K14685]
LOC148190911 (148190911): solute carrier family 40 (iron-regulated transporter), member 1 [K14685]
